One subsystem of EMBL GEMs Aquitalea pelogenes CCM 7557, a genome-scale metabolic model of Aquitalea pelogenes CCM 7557: 5 reactions and 3 genes.
The model file names no subsystems; reactions are grouped by the subsystem or pathway that their identifiers have in BiGG, VMH, KEGG or MetaCyc, so a group may be only a fragment of its pathway.

1. Methylmalonate semialdehyde dehydrogenase  acylating
   CoA + NAD+ + S Methylmalonate semialdehyde => CO2 + NADH + Propanoyl-CoA  (cytosol)

2. Ornithine carbamoyltransferase, EC 2.1.3.3
   Carbamoyl phosphate + L Ornithine <=> L-Citrulline + H+ + Phosphate  (cytosol)
   Genes: WP_045848610.1

3. Tryptophanase  L cysteine, EC 4.4.1.1, 4.4.1.28, 4.4.1.8
   L-Cysteine + H2O => H+ + Hydrogen sulfide + Ammonium + Pyruvate  (cytosol)
   Genes: WP_062788836.1

4. L methionine S oxide reductase  trdrd, EC 1.8.4.13, 1.8.4.14
   Reduced thioredoxin + L Methionine S oxide => H2O + L-Methionine + Oxidized thioredoxin  (cytosol)
   Genes: WP_062787868.1

5. L methionine S oxide reductase  H2O2
   Hydrogen peroxide + L-Methionine => H2O + L Methionine S oxide  (cytosol)
   Genes: WP_062787868.1

Subsystem: Amino acids and related molecules